AGORA2 Citrobacter koseri ATCC BAA 895: Vitamin B2 metabolism
Organism: Citrobacter koseri ATCC BAA 895
15 reactions and 14 genes.

1. 3,4-Dihydroxy-2-butanone-4-phosphate synthase (DB4PS), EC 4.1.99.12
   D-ribulose 5-phosphate(2-) → 3,4-dihydroxy-2-butanone 4-phosphate + Formate + H+  (cytosol)
   Genes: 290338.8.3708_6.peg

2. riboflavin synthase (RBFSa), EC 2.5.1.9
   4-(1-D-Ribitylamino)-5-aminouracil + 3,4-dihydroxy-2-butanone 4-phosphate → 6,7-Dimethyl-8-(1-D-ribityl)lumazine + 2 H2O + phosphate  (cytosol)
   Genes: 290338.8.2298_8.peg

3. riboflavin synthase (RBFSb), EC 2.5.1.9
   2 6,7-Dimethyl-8-(1-D-ribityl)lumazine → 4-(1-D-Ribitylamino)-5-aminouracil + Riboflavin  (cytosol)
   Genes: 290338.8.1412_10.peg

4. Riboflavin Kinase (RBFK), EC 2.7.1.26
   ATP + Riboflavin → ADP + FMN + H+  (cytosol)
   Genes: 290338.8.2826_19_17.peg

5. FMN Adenylyltransferase (FMNAT), EC 2.7.7.2
   ATP + FMN + H+ → FAD + Diphosphate  (cytosol)
   Genes: 290338.8.2826_19_17.peg

6. FMN reductase (FMNRx), EC 1.5.1.29
   FMN + H+ + NADH → Reduced FMN + NAD+  (cytosol)
   Genes: 6666666.58943.peg.1828

7. FMN reductase (FMNRx2), EC 1.5.1.29
   FMN + H+ + NADPH → Reduced FMN + NADP+  (cytosol)
   Genes: 6666666.58943.peg.1828 or 6666666.58943.peg.1939

8. diaminohydroxyphosphoribosylaminopryrimidine deaminase (25drapp) (DHPPDA2), EC 3.5.4.26
   2,5-Diamino-6-(ribosylamino)-4-(3H)-pyrimidinone 5-phosphate + H2O + H+ → 5-Amino-6-(5-phosphoribosylamino)uracil + Ammonium  (cytosol)
   Genes: 290338.8.2299_2_5.peg

9. 5-amino-6-(5-phosphoribosylamino)uracil reductase (APRAUR), EC 1.1.1.193
   5-Amino-6-(5-phosphoribosylamino)uracil + H+ + NADPH → 5-Amino-6-(5-phosphoribitylamino)uracil + NADP+  (cytosol)
   Genes: 290338.8.2299_2_5.peg

10. pyrimidine phosphatase (PMDPHT), EC 3.1.3.-
   5-Amino-6-(5-phosphoribitylamino)uracil + H2O → 4-(1-D-Ribitylamino)-5-aminouracil + phosphate  (cytosol)

11. Ferroxidase (FERO), EC 1.16.3.1
   4 Fe2+ + 4 H+ + O2 → 4 Fe3+ + 2 H2O  (cytosol)
   Genes: 6666666.58943.peg.1985

12. GTP cyclohydrolase II (GTPCII), EC 3.5.4.25
   GTP + 3 H2O → 2,5-Diamino-6-hydroxy-4-(5-phosphoribosylamino)-pyrimidine + Formate + 2 H+ + Diphosphate  (cytosol)
   Genes: 290338.8.1148.peg

13. diaminohydroxyphosphoribosylaminopyrimidine deaminase (DHPPDA), EC 3.5.4.26
   2,5-Diamino-6-hydroxy-4-(5-phosphoribosylamino)-pyrimidine + H2O + H+ → 5-Amino-6-(5-phosphoribosylamino)uracil + Ammonium  (cytosol)
   Genes: 6666666.58943.peg.2368 and 6666666.58943.peg.2368

14. GTP diphosphokinase (GTPDPK), EC 2.7.6.5
   ATP + GTP → AMP + Guanosine 3-diphosphate 5-triphosphate + H+  (cytosol)
   Genes: 6666666.58943.peg.4397 or 6666666.58943.peg.3572

15. 5-Nucleotidase (dTMP) (NTD5_a), EC 3.1.3.35, 3.1.3.5, 3.1.3.89
   H2O + NMN → phosphate + N-Ribosylnicotinamide  (cytosol)
   Genes: 6666666.58943.peg.3325 or 6666666.58943.peg.2293

Genes: 290338.8.2299_2_5.peg, 290338.8.3708_6.peg, 6666666.58943.peg.2368, 6666666.58943.peg.1985, 290338.8.2826_19_17.peg, 6666666.58943.peg.1828, 6666666.58943.peg.1939, 290338.8.1148.peg, 6666666.58943.peg.4397, 6666666.58943.peg.3572, 6666666.58943.peg.3325, 6666666.58943.peg.2293, 290338.8.2298_8.peg, 290338.8.1412_10.peg